Organism: Drosophila willistoni. Proteins placed by automatic annotation (unreviewed entries).

Sub-pathway: (R)-mevalonate from acetyl-CoA
Step 2 of 3: hydroxymethylglutaryl-CoA synthase (EC 2.3.3.10). Genes: Dwil\GK21611 (Dwil_GK21611, B4MPF2)
  acetoacetyl-CoA + acetyl-CoA + H2O = (3S)-3-hydroxy-3-methylglutaryl-CoA + CoA + H(+) [RHEA:10188]
Step 3 of 3: hydroxymethylglutaryl-CoA reductase (NADPH) (EC 1.1.1.34). Genes: Dwil\GK22403 (Dwil_GK22403, B4NG69)
  (R)-mevalonate + 2 NADP(+) + CoA = (3S)-3-hydroxy-3-methylglutaryl-CoA + 2 NADPH + 2 H(+) [RHEA:15989]

Pathway: (R)-mevalonate biosynthesis (metabolic intermediate biosynthesis) in Drosophila willistoni.
